Regulon: orange1.1g045783m.g targets (part 1 of 2)
Species: Citrus sinensis
Database: PlantRegMap
Method: promoter scan with the factor's binding motif, no further support

Genes with the motif in their promoter (2385):
orange1.1g000046m.g, orange1.1g000057m.g, orange1.1g000103m.g, orange1.1g000194m.g, orange1.1g000195m.g, orange1.1g000235m.g, orange1.1g000241m.g, orange1.1g000258m.g, orange1.1g000271m.g, orange1.1g000272m.g, orange1.1g000298m.g, orange1.1g000376m.g, orange1.1g000414m.g, orange1.1g000487m.g, orange1.1g000507m.g, orange1.1g000537m.g, orange1.1g000540m.g, orange1.1g000555m.g, orange1.1g000565m.g, orange1.1g000621m.g, orange1.1g000645m.g, orange1.1g000657m.g, orange1.1g000686m.g, orange1.1g000699m.g, orange1.1g000719m.g,
orange1.1g000739m.g, orange1.1g000741m.g, orange1.1g000758m.g, orange1.1g000789m.g, orange1.1g000816m.g, orange1.1g000824m.g, orange1.1g000830m.g, orange1.1g000840m.g, orange1.1g000855m.g, orange1.1g000858m.g, orange1.1g000866m.g, orange1.1g000869m.g, orange1.1g000918m.g, orange1.1g000944m.g, orange1.1g000948m.g, orange1.1g000966m.g, orange1.1g000975m.g, orange1.1g001013m.g, orange1.1g001034m.g, orange1.1g001057m.g, orange1.1g001061m.g, orange1.1g001070m.g, orange1.1g001104m.g, orange1.1g001111m.g, orange1.1g001118m.g,
orange1.1g001123m.g, orange1.1g001167m.g, orange1.1g001249m.g, orange1.1g001264m.g, orange1.1g001297m.g, orange1.1g001310m.g, orange1.1g001323m.g, orange1.1g001339m.g, orange1.1g001349m.g, orange1.1g001355m.g, orange1.1g001374m.g, orange1.1g001380m.g, orange1.1g001390m.g, orange1.1g001405m.g, orange1.1g001409m.g, orange1.1g001537m.g, orange1.1g001572m.g, orange1.1g001641m.g, orange1.1g001663m.g, orange1.1g001724m.g, orange1.1g001725m.g, orange1.1g001744m.g, orange1.1g001780m.g, orange1.1g001822m.g, orange1.1g001835m.g,
orange1.1g001895m.g, orange1.1g001896m.g, orange1.1g002020m.g, orange1.1g002030m.g, orange1.1g002095m.g, orange1.1g002109m.g, orange1.1g002110m.g, orange1.1g002128m.g, orange1.1g002146m.g, orange1.1g002147m.g, orange1.1g002174m.g, orange1.1g002204m.g, orange1.1g002208m.g, orange1.1g002213m.g, orange1.1g002259m.g, orange1.1g002276m.g, orange1.1g002290m.g, orange1.1g002346m.g, orange1.1g002378m.g, orange1.1g002387m.g, orange1.1g002417m.g, orange1.1g002466m.g, orange1.1g002470m.g, orange1.1g002475m.g, orange1.1g002497m.g,
orange1.1g002512m.g, orange1.1g002517m.g, orange1.1g002522m.g, orange1.1g002540m.g, orange1.1g002549m.g, orange1.1g002615m.g, orange1.1g002636m.g, orange1.1g002642m.g, orange1.1g002676m.g, orange1.1g002690m.g, orange1.1g002712m.g, orange1.1g002728m.g, orange1.1g002731m.g, orange1.1g002770m.g, orange1.1g002772m.g, orange1.1g002782m.g, orange1.1g002835m.g, orange1.1g002884m.g, orange1.1g002923m.g, orange1.1g002941m.g, orange1.1g002960m.g, orange1.1g002990m.g, orange1.1g002997m.g, orange1.1g003041m.g, orange1.1g003082m.g,
orange1.1g003088m.g, orange1.1g003094m.g, orange1.1g003119m.g, orange1.1g003153m.g, orange1.1g003169m.g, orange1.1g003203m.g, orange1.1g003220m.g, orange1.1g003258m.g, orange1.1g003266m.g, orange1.1g003295m.g, orange1.1g003317m.g, orange1.1g003354m.g, orange1.1g003355m.g, orange1.1g003415m.g, orange1.1g003457m.g, orange1.1g003517m.g, orange1.1g003600m.g, orange1.1g003612m.g, orange1.1g003616m.g, orange1.1g003622m.g, orange1.1g003630m.g, orange1.1g003632m.g, orange1.1g003674m.g, orange1.1g003719m.g, orange1.1g003720m.g,
orange1.1g003847m.g, orange1.1g003857m.g, orange1.1g003863m.g, orange1.1g003954m.g, orange1.1g003973m.g, orange1.1g004016m.g, orange1.1g004048m.g, orange1.1g004089m.g, orange1.1g004107m.g, orange1.1g004113m.g, orange1.1g004127m.g, orange1.1g004145m.g, orange1.1g004163m.g, orange1.1g004231m.g, orange1.1g004261m.g, orange1.1g004262m.g, orange1.1g004266m.g, orange1.1g004279m.g, orange1.1g004396m.g, orange1.1g004410m.g, orange1.1g004440m.g, orange1.1g004474m.g, orange1.1g004476m.g, orange1.1g004496m.g, orange1.1g004499m.g,
orange1.1g004502m.g, orange1.1g004504m.g, orange1.1g004592m.g, orange1.1g004613m.g, orange1.1g004659m.g, orange1.1g004684m.g, orange1.1g004702m.g, orange1.1g004759m.g, orange1.1g004760m.g, orange1.1g004790m.g, orange1.1g004839m.g, orange1.1g004845m.g, orange1.1g004849m.g, orange1.1g004853m.g, orange1.1g004862m.g, orange1.1g004877m.g, orange1.1g004938m.g, orange1.1g004949m.g, orange1.1g004959m.g, orange1.1g005072m.g, orange1.1g005073m.g, orange1.1g005092m.g, orange1.1g005119m.g, orange1.1g005122m.g, orange1.1g005129m.g,
orange1.1g005131m.g, orange1.1g005183m.g, orange1.1g005216m.g, orange1.1g005247m.g, orange1.1g005274m.g, orange1.1g005318m.g, orange1.1g005325m.g, orange1.1g005326m.g, orange1.1g005352m.g, orange1.1g005373m.g, orange1.1g005381m.g, orange1.1g005386m.g, orange1.1g005398m.g, orange1.1g005406m.g, orange1.1g005443m.g, orange1.1g005467m.g, orange1.1g005469m.g, orange1.1g005499m.g, orange1.1g005534m.g, orange1.1g005662m.g, orange1.1g005700m.g, orange1.1g005706m.g, orange1.1g005716m.g, orange1.1g005730m.g, orange1.1g005793m.g,
orange1.1g005837m.g, orange1.1g005854m.g, orange1.1g005861m.g, orange1.1g005863m.g, orange1.1g005867m.g, orange1.1g005874m.g, orange1.1g005927m.g, orange1.1g005936m.g, orange1.1g005956m.g, orange1.1g005963m.g, orange1.1g005968m.g, orange1.1g005982m.g, orange1.1g005989m.g, orange1.1g005990m.g, orange1.1g005999m.g, orange1.1g006000m.g, orange1.1g006068m.g, orange1.1g006083m.g, orange1.1g006113m.g, orange1.1g006120m.g, orange1.1g006181m.g, orange1.1g006212m.g, orange1.1g006214m.g, orange1.1g006224m.g, orange1.1g006250m.g,
orange1.1g006306m.g, orange1.1g006333m.g, orange1.1g006390m.g, orange1.1g006405m.g, orange1.1g006427m.g, orange1.1g006486m.g, orange1.1g006525m.g, orange1.1g006555m.g, orange1.1g006637m.g, orange1.1g006641m.g, orange1.1g006669m.g, orange1.1g006680m.g, orange1.1g006700m.g, orange1.1g006702m.g, orange1.1g006717m.g, orange1.1g006744m.g, orange1.1g006760m.g, orange1.1g006769m.g, orange1.1g006789m.g, orange1.1g006793m.g, orange1.1g006808m.g, orange1.1g006853m.g, orange1.1g006891m.g, orange1.1g006927m.g, orange1.1g006969m.g,
orange1.1g007033m.g, orange1.1g007139m.g, orange1.1g007155m.g, orange1.1g007170m.g, orange1.1g007192m.g, orange1.1g007208m.g, orange1.1g007220m.g, orange1.1g007246m.g, orange1.1g007271m.g, orange1.1g007273m.g, orange1.1g007293m.g, orange1.1g007312m.g, orange1.1g007321m.g, orange1.1g007383m.g, orange1.1g007386m.g, orange1.1g007400m.g, orange1.1g007411m.g, orange1.1g007416m.g, orange1.1g007428m.g, orange1.1g007451m.g, orange1.1g007486m.g, orange1.1g007507m.g, orange1.1g007518m.g, orange1.1g007558m.g, orange1.1g007569m.g,
orange1.1g007587m.g, orange1.1g007588m.g, orange1.1g007598m.g, orange1.1g007611m.g, orange1.1g007668m.g, orange1.1g007701m.g, orange1.1g007703m.g, orange1.1g007743m.g, orange1.1g007775m.g, orange1.1g007796m.g, orange1.1g007799m.g, orange1.1g007831m.g, orange1.1g007881m.g, orange1.1g007897m.g, orange1.1g007930m.g, orange1.1g007936m.g, orange1.1g007976m.g, orange1.1g007982m.g, orange1.1g008029m.g, orange1.1g008030m.g, orange1.1g008063m.g, orange1.1g008078m.g, orange1.1g008129m.g, orange1.1g008155m.g, orange1.1g008161m.g,
orange1.1g008185m.g, orange1.1g008187m.g, orange1.1g008203m.g, orange1.1g008223m.g, orange1.1g008225m.g, orange1.1g008259m.g, orange1.1g008287m.g, orange1.1g008364m.g, orange1.1g008401m.g, orange1.1g008421m.g, orange1.1g008451m.g, orange1.1g008468m.g, orange1.1g008521m.g, orange1.1g008532m.g, orange1.1g008561m.g, orange1.1g008580m.g, orange1.1g008595m.g, orange1.1g008614m.g, orange1.1g008621m.g, orange1.1g008637m.g, orange1.1g008668m.g, orange1.1g008714m.g, orange1.1g008725m.g, orange1.1g008728m.g, orange1.1g008778m.g,
orange1.1g008789m.g, orange1.1g008791m.g, orange1.1g008827m.g, orange1.1g008832m.g, orange1.1g008849m.g, orange1.1g008882m.g, orange1.1g008895m.g, orange1.1g008916m.g, orange1.1g008922m.g, orange1.1g008942m.g, orange1.1g008975m.g, orange1.1g008991m.g, orange1.1g009041m.g, orange1.1g009085m.g, orange1.1g009127m.g, orange1.1g009130m.g, orange1.1g009184m.g, orange1.1g009243m.g, orange1.1g009248m.g, orange1.1g009329m.g, orange1.1g009336m.g, orange1.1g009342m.g, orange1.1g009360m.g, orange1.1g009366m.g, orange1.1g009379m.g,
orange1.1g009432m.g, orange1.1g009516m.g, orange1.1g009571m.g, orange1.1g009607m.g, orange1.1g009634m.g, orange1.1g009663m.g, orange1.1g009709m.g, orange1.1g009728m.g, orange1.1g009757m.g, orange1.1g009774m.g, orange1.1g009775m.g, orange1.1g009847m.g, orange1.1g009850m.g, orange1.1g009854m.g, orange1.1g009872m.g, orange1.1g009911m.g, orange1.1g009914m.g, orange1.1g009941m.g, orange1.1g009986m.g, orange1.1g009995m.g, orange1.1g010060m.g, orange1.1g010092m.g, orange1.1g010094m.g, orange1.1g010127m.g, orange1.1g010138m.g,
orange1.1g010166m.g, orange1.1g010182m.g, orange1.1g010185m.g, orange1.1g010193m.g, orange1.1g010198m.g, orange1.1g010349m.g, orange1.1g010403m.g, orange1.1g010456m.g, orange1.1g010472m.g, orange1.1g010538m.g, orange1.1g010574m.g, orange1.1g010577m.g, orange1.1g010581m.g, orange1.1g010586m.g, orange1.1g010589m.g, orange1.1g010594m.g, orange1.1g010614m.g, orange1.1g010625m.g, orange1.1g010640m.g, orange1.1g010653m.g, orange1.1g010670m.g, orange1.1g010693m.g, orange1.1g010747m.g, orange1.1g010751m.g, orange1.1g010800m.g,
orange1.1g010855m.g, orange1.1g010859m.g, orange1.1g010906m.g, orange1.1g010908m.g, orange1.1g010912m.g, orange1.1g010950m.g, orange1.1g010995m.g, orange1.1g011001m.g, orange1.1g011012m.g, orange1.1g011068m.g, orange1.1g011093m.g, orange1.1g011112m.g, orange1.1g011117m.g, orange1.1g011156m.g, orange1.1g011171m.g, orange1.1g011199m.g, orange1.1g011201m.g, orange1.1g011226m.g, orange1.1g011230m.g, orange1.1g011238m.g, orange1.1g011260m.g, orange1.1g011290m.g, orange1.1g011345m.g, orange1.1g011352m.g, orange1.1g011362m.g,
orange1.1g011381m.g, orange1.1g011425m.g, orange1.1g011430m.g, orange1.1g011440m.g, orange1.1g011452m.g, orange1.1g011482m.g, orange1.1g011544m.g, orange1.1g011590m.g, orange1.1g011623m.g, orange1.1g011626m.g, orange1.1g011670m.g, orange1.1g011685m.g, orange1.1g011745m.g, orange1.1g011757m.g, orange1.1g011848m.g, orange1.1g011867m.g, orange1.1g011975m.g, orange1.1g011991m.g, orange1.1g012016m.g, orange1.1g012038m.g, orange1.1g012045m.g, orange1.1g012088m.g, orange1.1g012200m.g, orange1.1g012239m.g, orange1.1g012251m.g,
orange1.1g012309m.g, orange1.1g012334m.g, orange1.1g012363m.g, orange1.1g012370m.g, orange1.1g012400m.g, orange1.1g012407m.g, orange1.1g012408m.g, orange1.1g012430m.g, orange1.1g012466m.g, orange1.1g012492m.g, orange1.1g012511m.g, orange1.1g012517m.g, orange1.1g012540m.g, orange1.1g012579m.g, orange1.1g012603m.g, orange1.1g012629m.g, orange1.1g012654m.g, orange1.1g012686m.g, orange1.1g012716m.g, orange1.1g012745m.g, orange1.1g012762m.g, orange1.1g012788m.g, orange1.1g012821m.g, orange1.1g013096m.g, orange1.1g013121m.g,
orange1.1g013128m.g, orange1.1g013178m.g, orange1.1g013180m.g, orange1.1g013181m.g, orange1.1g013184m.g, orange1.1g013233m.g, orange1.1g013239m.g, orange1.1g013274m.g, orange1.1g013280m.g, orange1.1g013287m.g, orange1.1g013291m.g, orange1.1g013303m.g, orange1.1g013318m.g, orange1.1g013334m.g, orange1.1g013521m.g, orange1.1g013534m.g, orange1.1g013587m.g, orange1.1g013591m.g, orange1.1g013595m.g, orange1.1g013626m.g, orange1.1g013633m.g, orange1.1g013640m.g, orange1.1g013676m.g, orange1.1g013696m.g, orange1.1g013697m.g,
orange1.1g013717m.g, orange1.1g013727m.g, orange1.1g013745m.g, orange1.1g013752m.g, orange1.1g013803m.g, orange1.1g013813m.g, orange1.1g013841m.g, orange1.1g013861m.g, orange1.1g013868m.g, orange1.1g013903m.g, orange1.1g013905m.g, orange1.1g014022m.g, orange1.1g014026m.g, orange1.1g014044m.g, orange1.1g014066m.g, orange1.1g014090m.g, orange1.1g014092m.g, orange1.1g014104m.g, orange1.1g014121m.g, orange1.1g014150m.g, orange1.1g014174m.g, orange1.1g014184m.g, orange1.1g014195m.g, orange1.1g014202m.g, orange1.1g014247m.g,
orange1.1g014257m.g, orange1.1g014266m.g, orange1.1g014276m.g, orange1.1g014284m.g, orange1.1g014318m.g, orange1.1g014340m.g, orange1.1g014360m.g, orange1.1g014412m.g, orange1.1g014421m.g, orange1.1g014438m.g, orange1.1g014471m.g, orange1.1g014482m.g, orange1.1g014551m.g, orange1.1g014603m.g, orange1.1g014734m.g, orange1.1g014751m.g, orange1.1g014792m.g, orange1.1g014829m.g, orange1.1g014869m.g, orange1.1g014891m.g, orange1.1g014896m.g, orange1.1g014904m.g, orange1.1g014913m.g, orange1.1g014956m.g, orange1.1g014982m.g,
orange1.1g015113m.g, orange1.1g015131m.g, orange1.1g015133m.g, orange1.1g015189m.g, orange1.1g015203m.g, orange1.1g015219m.g, orange1.1g015239m.g, orange1.1g015268m.g, orange1.1g015272m.g, orange1.1g015294m.g, orange1.1g015328m.g, orange1.1g015416m.g, orange1.1g015440m.g, orange1.1g015442m.g, orange1.1g015454m.g, orange1.1g015456m.g, orange1.1g015465m.g, orange1.1g015489m.g, orange1.1g015500m.g, orange1.1g015516m.g, orange1.1g015545m.g, orange1.1g015560m.g, orange1.1g015582m.g, orange1.1g015593m.g, orange1.1g015627m.g,
orange1.1g015646m.g, orange1.1g015648m.g, orange1.1g015673m.g, orange1.1g015720m.g, orange1.1g015735m.g, orange1.1g015757m.g, orange1.1g015772m.g, orange1.1g015777m.g, orange1.1g015786m.g, orange1.1g015822m.g, orange1.1g015863m.g, orange1.1g015891m.g, orange1.1g015926m.g, orange1.1g015940m.g, orange1.1g015955m.g, orange1.1g015964m.g, orange1.1g015980m.g, orange1.1g015981m.g, orange1.1g015985m.g, orange1.1g016003m.g, orange1.1g016007m.g, orange1.1g016046m.g, orange1.1g016062m.g, orange1.1g016069m.g, orange1.1g016074m.g,
orange1.1g016076m.g, orange1.1g016078m.g, orange1.1g016106m.g, orange1.1g016108m.g, orange1.1g016134m.g, orange1.1g016149m.g, orange1.1g016157m.g, orange1.1g016175m.g, orange1.1g016330m.g, orange1.1g016361m.g, orange1.1g016377m.g, orange1.1g016399m.g, orange1.1g016414m.g, orange1.1g016420m.g, orange1.1g016457m.g, orange1.1g016461m.g, orange1.1g016472m.g, orange1.1g016474m.g, orange1.1g016506m.g, orange1.1g016512m.g, orange1.1g016521m.g, orange1.1g016574m.g, orange1.1g016591m.g, orange1.1g016631m.g, orange1.1g016635m.g,
orange1.1g016642m.g, orange1.1g016682m.g, orange1.1g016702m.g, orange1.1g016704m.g, orange1.1g016716m.g, orange1.1g016729m.g, orange1.1g016733m.g, orange1.1g016767m.g, orange1.1g016824m.g, orange1.1g016857m.g, orange1.1g016893m.g, orange1.1g016948m.g, orange1.1g016967m.g, orange1.1g016976m.g, orange1.1g017023m.g, orange1.1g017143m.g, orange1.1g017153m.g, orange1.1g017171m.g, orange1.1g017185m.g, orange1.1g017194m.g, orange1.1g017211m.g, orange1.1g017225m.g, orange1.1g017274m.g, orange1.1g017299m.g, orange1.1g017318m.g,
orange1.1g017363m.g, orange1.1g017385m.g, orange1.1g017405m.g, orange1.1g017448m.g, orange1.1g017456m.g, orange1.1g017608m.g, orange1.1g017612m.g, orange1.1g017629m.g, orange1.1g017636m.g, orange1.1g017653m.g, orange1.1g017664m.g, orange1.1g017686m.g, orange1.1g017705m.g, orange1.1g017733m.g, orange1.1g017757m.g, orange1.1g017810m.g, orange1.1g017822m.g, orange1.1g017854m.g, orange1.1g017870m.g, orange1.1g017904m.g, orange1.1g017909m.g, orange1.1g017913m.g, orange1.1g018007m.g, orange1.1g018008m.g, orange1.1g018021m.g,
orange1.1g018028m.g, orange1.1g018069m.g, orange1.1g018130m.g, orange1.1g018146m.g, orange1.1g018177m.g, orange1.1g018180m.g, orange1.1g018215m.g, orange1.1g018218m.g, orange1.1g018233m.g, orange1.1g018238m.g, orange1.1g018263m.g, orange1.1g018282m.g, orange1.1g018299m.g, orange1.1g018301m.g, orange1.1g018306m.g, orange1.1g018351m.g, orange1.1g018414m.g, orange1.1g018489m.g, orange1.1g018508m.g, orange1.1g018539m.g, orange1.1g018567m.g, orange1.1g018602m.g, orange1.1g018620m.g, orange1.1g018623m.g, orange1.1g018628m.g,
orange1.1g018657m.g, orange1.1g018669m.g, orange1.1g018689m.g, orange1.1g018691m.g, orange1.1g018747m.g, orange1.1g018749m.g, orange1.1g018770m.g, orange1.1g018820m.g, orange1.1g018821m.g, orange1.1g018839m.g, orange1.1g018851m.g, orange1.1g018970m.g, orange1.1g018989m.g, orange1.1g018992m.g, orange1.1g019014m.g, orange1.1g019063m.g, orange1.1g019153m.g, orange1.1g019163m.g, orange1.1g019165m.g, orange1.1g019224m.g, orange1.1g019235m.g, orange1.1g019250m.g, orange1.1g019254m.g, orange1.1g019293m.g, orange1.1g019301m.g,
orange1.1g019335m.g, orange1.1g019339m.g, orange1.1g019404m.g, orange1.1g019445m.g, orange1.1g019468m.g, orange1.1g019533m.g, orange1.1g019546m.g, orange1.1g019603m.g, orange1.1g019606m.g, orange1.1g019608m.g, orange1.1g019623m.g, orange1.1g019636m.g, orange1.1g019645m.g, orange1.1g019667m.g, orange1.1g019677m.g, orange1.1g019720m.g, orange1.1g019722m.g, orange1.1g019748m.g, orange1.1g019759m.g, orange1.1g019760m.g, orange1.1g019761m.g, orange1.1g019763m.g, orange1.1g019804m.g, orange1.1g019820m.g, orange1.1g019824m.g,
orange1.1g019829m.g, orange1.1g019841m.g, orange1.1g019873m.g, orange1.1g019895m.g, orange1.1g019936m.g, orange1.1g019964m.g, orange1.1g020026m.g, orange1.1g020041m.g, orange1.1g020137m.g, orange1.1g020139m.g, orange1.1g020140m.g, orange1.1g020159m.g, orange1.1g020160m.g, orange1.1g020171m.g, orange1.1g020187m.g, orange1.1g020220m.g, orange1.1g020233m.g, orange1.1g020266m.g, orange1.1g020273m.g, orange1.1g020275m.g, orange1.1g020290m.g, orange1.1g020291m.g, orange1.1g020292m.g, orange1.1g020295m.g, orange1.1g020302m.g,
orange1.1g020491m.g, orange1.1g020575m.g, orange1.1g020576m.g, orange1.1g020632m.g, orange1.1g020642m.g, orange1.1g020657m.g, orange1.1g020687m.g, orange1.1g020690m.g, orange1.1g020713m.g, orange1.1g020738m.g, orange1.1g020796m.g, orange1.1g020811m.g, orange1.1g020832m.g, orange1.1g020854m.g, orange1.1g020914m.g, orange1.1g020929m.g, orange1.1g020930m.g, orange1.1g020949m.g, orange1.1g020962m.g, orange1.1g020964m.g, orange1.1g021077m.g, orange1.1g021121m.g, orange1.1g021320m.g, orange1.1g021332m.g, orange1.1g021359m.g,
orange1.1g021381m.g, orange1.1g021397m.g, orange1.1g021422m.g, orange1.1g021425m.g, orange1.1g021520m.g, orange1.1g021524m.g, orange1.1g021546m.g, orange1.1g021603m.g, orange1.1g021610m.g, orange1.1g021623m.g, orange1.1g021624m.g, orange1.1g021632m.g, orange1.1g021654m.g, orange1.1g021661m.g, orange1.1g021662m.g, orange1.1g021667m.g, orange1.1g021710m.g, orange1.1g021730m.g, orange1.1g021751m.g, orange1.1g021820m.g, orange1.1g021864m.g, orange1.1g021866m.g, orange1.1g021907m.g, orange1.1g021924m.g, orange1.1g021974m.g,
orange1.1g022008m.g, orange1.1g022055m.g, orange1.1g022067m.g, orange1.1g022072m.g, orange1.1g022078m.g, orange1.1g022095m.g, orange1.1g022144m.g, orange1.1g022175m.g, orange1.1g022233m.g, orange1.1g022238m.g, orange1.1g022258m.g, orange1.1g022270m.g, orange1.1g022295m.g, orange1.1g022352m.g, orange1.1g022369m.g, orange1.1g022374m.g, orange1.1g022420m.g, orange1.1g022512m.g, orange1.1g022534m.g, orange1.1g022548m.g, orange1.1g022562m.g, orange1.1g022586m.g, orange1.1g022606m.g, orange1.1g022611m.g, orange1.1g022632m.g,
orange1.1g022661m.g, orange1.1g022663m.g, orange1.1g022710m.g, orange1.1g022711m.g, orange1.1g022829m.g, orange1.1g022875m.g, orange1.1g022893m.g, orange1.1g022942m.g, orange1.1g022951m.g, orange1.1g023027m.g, orange1.1g023032m.g, orange1.1g023035m.g, orange1.1g023115m.g, orange1.1g023138m.g, orange1.1g023143m.g, orange1.1g023147m.g, orange1.1g023171m.g, orange1.1g023178m.g, orange1.1g023188m.g, orange1.1g023210m.g, orange1.1g023212m.g, orange1.1g023271m.g, orange1.1g023293m.g, orange1.1g023295m.g, orange1.1g023302m.g,
orange1.1g023322m.g, orange1.1g023325m.g, orange1.1g023342m.g, orange1.1g023355m.g, orange1.1g023360m.g, orange1.1g023368m.g, orange1.1g023369m.g, orange1.1g023393m.g, orange1.1g023409m.g, orange1.1g023433m.g, orange1.1g023461m.g, orange1.1g023462m.g, orange1.1g023471m.g, orange1.1g023475m.g, orange1.1g023487m.g, orange1.1g023543m.g, orange1.1g023572m.g, orange1.1g023573m.g, orange1.1g023598m.g, orange1.1g023614m.g, orange1.1g023653m.g, orange1.1g023803m.g, orange1.1g023823m.g, orange1.1g023845m.g, orange1.1g023857m.g,
orange1.1g023898m.g, orange1.1g023902m.g, orange1.1g023908m.g, orange1.1g023910m.g, orange1.1g023919m.g, orange1.1g023922m.g, orange1.1g023978m.g, orange1.1g024003m.g, orange1.1g024064m.g, orange1.1g024106m.g, orange1.1g024132m.g, orange1.1g024203m.g, orange1.1g024226m.g, orange1.1g024230m.g, orange1.1g024358m.g, orange1.1g024367m.g, orange1.1g024387m.g, orange1.1g024421m.g, orange1.1g024428m.g, orange1.1g024429m.g, orange1.1g024432m.g, orange1.1g024489m.g, orange1.1g024510m.g, orange1.1g024517m.g, orange1.1g024545m.g,
orange1.1g024551m.g, orange1.1g024650m.g, orange1.1g024656m.g, orange1.1g024714m.g, orange1.1g024728m.g, orange1.1g024757m.g, orange1.1g024875m.g, orange1.1g024891m.g, orange1.1g024892m.g, orange1.1g024893m.g, orange1.1g024906m.g, orange1.1g024910m.g, orange1.1g024973m.g, orange1.1g025015m.g, orange1.1g025034m.g, orange1.1g025092m.g, orange1.1g025176m.g, orange1.1g025243m.g, orange1.1g025283m.g, orange1.1g025311m.g, orange1.1g025319m.g, orange1.1g025340m.g, orange1.1g025356m.g, orange1.1g025363m.g, orange1.1g025382m.g,
orange1.1g025401m.g, orange1.1g025436m.g, orange1.1g025437m.g, orange1.1g025464m.g, orange1.1g025469m.g, orange1.1g025475m.g, orange1.1g025479m.g, orange1.1g025524m.g, orange1.1g025542m.g, orange1.1g025545m.g, orange1.1g025565m.g, orange1.1g025577m.g, orange1.1g025612m.g, orange1.1g025615m.g, orange1.1g025617m.g, orange1.1g025630m.g, orange1.1g025674m.g, orange1.1g025681m.g, orange1.1g025814m.g, orange1.1g025815m.g, orange1.1g025826m.g, orange1.1g025843m.g, orange1.1g026021m.g, orange1.1g026111m.g, orange1.1g026161m.g,
orange1.1g026184m.g, orange1.1g026189m.g, orange1.1g026203m.g, orange1.1g026212m.g, orange1.1g026219m.g, orange1.1g026226m.g, orange1.1g026272m.g, orange1.1g026315m.g, orange1.1g026325m.g, orange1.1g026335m.g, orange1.1g026337m.g, orange1.1g026421m.g, orange1.1g026455m.g, orange1.1g026478m.g, orange1.1g026517m.g, orange1.1g026523m.g, orange1.1g026608m.g, orange1.1g026687m.g, orange1.1g026721m.g, orange1.1g026785m.g, orange1.1g026809m.g, orange1.1g026816m.g, orange1.1g026837m.g, orange1.1g026912m.g, orange1.1g026991m.g,
orange1.1g027033m.g, orange1.1g027044m.g, orange1.1g027066m.g, orange1.1g027099m.g, orange1.1g027152m.g, orange1.1g027224m.g, orange1.1g027259m.g, orange1.1g027264m.g, orange1.1g027312m.g, orange1.1g027328m.g, orange1.1g027342m.g, orange1.1g027354m.g, orange1.1g027358m.g, orange1.1g027379m.g, orange1.1g027380m.g, orange1.1g027442m.g, orange1.1g027501m.g, orange1.1g027515m.g, orange1.1g027552m.g, orange1.1g027567m.g, orange1.1g027605m.g, orange1.1g027607m.g, orange1.1g027616m.g, orange1.1g027645m.g, orange1.1g027652m.g,
orange1.1g027653m.g, orange1.1g027699m.g, orange1.1g027703m.g, orange1.1g027729m.g, orange1.1g027733m.g, orange1.1g027742m.g, orange1.1g027792m.g, orange1.1g027896m.g, orange1.1g027937m.g, orange1.1g027945m.g, orange1.1g027975m.g, orange1.1g028038m.g, orange1.1g028063m.g, orange1.1g028069m.g, orange1.1g028071m.g, orange1.1g028106m.g, orange1.1g028145m.g, orange1.1g028177m.g, orange1.1g028183m.g, orange1.1g028364m.g, orange1.1g028370m.g, orange1.1g028383m.g, orange1.1g028399m.g, orange1.1g028405m.g, orange1.1g028432m.g,
orange1.1g028463m.g, orange1.1g028481m.g, orange1.1g028509m.g, orange1.1g028569m.g, orange1.1g028581m.g, orange1.1g028632m.g, orange1.1g028635m.g, orange1.1g028701m.g, orange1.1g028705m.g, orange1.1g028742m.g, orange1.1g028863m.g, orange1.1g028931m.g, orange1.1g028960m.g, orange1.1g028962m.g, orange1.1g029006m.g, orange1.1g029046m.g, orange1.1g029059m.g, orange1.1g029074m.g, orange1.1g029076m.g, orange1.1g029091m.g, orange1.1g029094m.g, orange1.1g029129m.g, orange1.1g029149m.g, orange1.1g029174m.g, orange1.1g029183m.g,
orange1.1g029191m.g, orange1.1g029197m.g, orange1.1g029220m.g, orange1.1g029264m.g, orange1.1g029293m.g, orange1.1g029304m.g, orange1.1g029313m.g, orange1.1g029361m.g, orange1.1g029397m.g, orange1.1g029463m.g, orange1.1g029499m.g, orange1.1g029527m.g, orange1.1g029530m.g, orange1.1g029549m.g, orange1.1g029605m.g, orange1.1g029608m.g, orange1.1g029627m.g, orange1.1g029646m.g, orange1.1g029683m.g, orange1.1g029693m.g, orange1.1g029745m.g, orange1.1g029792m.g, orange1.1g029802m.g, orange1.1g029809m.g, orange1.1g029824m.g,
orange1.1g029853m.g, orange1.1g029869m.g, orange1.1g029894m.g, orange1.1g030031m.g, orange1.1g030077m.g, orange1.1g030123m.g, orange1.1g030189m.g, orange1.1g030292m.g, orange1.1g030305m.g, orange1.1g030313m.g, orange1.1g030422m.g, orange1.1g030448m.g, orange1.1g030475m.g, orange1.1g030480m.g, orange1.1g030501m.g, orange1.1g030511m.g, orange1.1g030522m.g, orange1.1g030533m.g, orange1.1g030547m.g, orange1.1g030578m.g, orange1.1g030647m.g, orange1.1g030665m.g, orange1.1g030669m.g, orange1.1g030689m.g, orange1.1g030698m.g,
orange1.1g030750m.g, orange1.1g030763m.g, orange1.1g030784m.g, orange1.1g030811m.g, orange1.1g030829m.g, orange1.1g030916m.g, orange1.1g030919m.g, orange1.1g030951m.g, orange1.1g030964m.g, orange1.1g031036m.g, orange1.1g031049m.g, orange1.1g031086m.g, orange1.1g031181m.g, orange1.1g031182m.g, orange1.1g031189m.g, orange1.1g031225m.g, orange1.1g031228m.g, orange1.1g031262m.g, orange1.1g031301m.g, orange1.1g031361m.g, orange1.1g031377m.g, orange1.1g031382m.g, orange1.1g031389m.g, orange1.1g031407m.g, orange1.1g031460m.g,
orange1.1g031492m.g, orange1.1g031527m.g, orange1.1g031532m.g, orange1.1g031575m.g, orange1.1g031588m.g, orange1.1g031593m.g, orange1.1g031596m.g, orange1.1g031600m.g, orange1.1g031612m.g, orange1.1g031651m.g, orange1.1g031713m.g, orange1.1g031714m.g, orange1.1g031729m.g, orange1.1g031832m.g, orange1.1g031862m.g, orange1.1g031902m.g, orange1.1g031941m.g, orange1.1g032005m.g, orange1.1g032039m.g, orange1.1g032071m.g, orange1.1g032103m.g, orange1.1g032124m.g, orange1.1g032147m.g, orange1.1g032181m.g, orange1.1g032189m.g
